# Cell division > cytokinesis > cell-plate formation > SNARE cell-plate vesicle fusion complex

Organism: Zea mays
Source: MapMan bin assignment (MapMan store resource 537)

Cell division > cytokinesis > cell-plate formation > SNARE cell-plate vesicle fusion complex > Qa-SNARE component KNOLLE (2):
LOC100283626, LOC103625904

Cell division > cytokinesis > cell-plate formation > SNARE cell-plate vesicle fusion complex > Qc-SNARE component SYP71 (2):
- LOC100283631 (uncharacterized LOC100283631)
- LOC103634040 (PPR repeat - TIP49 superfamily - syntaxin pseudogene)

Cell division > cytokinesis > cell-plate formation > SNARE cell-plate vesicle fusion complex > R-SNARE component VAMP721/VAMP722 (8):
LOC100191650 LOC100193599 LOC100282409 LOC100283894 LOC103625801 LOC103631763 LOC103639584 LOC103641024

Identifier: 13.4.2.3
Parent bin: Cell division > cytokinesis > cell-plate formation
Child terms with annotated genes: Cell division > cytokinesis > cell-plate formation > SNARE cell-plate vesicle fusion complex > Qa-SNARE component KNOLLE (2); Cell division > cytokinesis > cell-plate formation > SNARE cell-plate vesicle fusion complex > Qc-SNARE component SYP71 (2); Cell division > cytokinesis > cell-plate formation > SNARE cell-plate vesicle fusion complex > R-SNARE component VAMP721/VAMP722 (8)
